Porphyrin metabolism - Haliaeetus leucocephalus (bald eagle)
KEGG pathway hle00860
Organism: Haliaeetus leucocephalus (bald eagle) (Eukaryotes > Animals > Birds > Accipitriformes)
Derived from the reference map by orthology, which does not show that the pathway is active here.
Only part of this genome's gene assignments is listed here.
Class: Metabolism > Metabolism of cofactors and vitamins

## Heme biosynthesis, animals and fungi, glycine => heme (module M00868, complete in this genome)
(1) Glycine => 5-Aminolevulinate. Succinyl-CoA + Glycine <=> 5-Aminolevulinate + CoA + CO2 (R00830, EC 2.3.1.37). Catalysed by 5-aminolevulinate synthase: ALAS1 (104835179).
(2) 5-Aminolevulinate => Porphobilinogen. 2 5-Aminolevulinate <=> Porphobilinogen + 2 H2O (R00036, EC 4.2.1.24). Catalysed by porphobilinogen synthase: ALAD (104833996).
(3) Porphobilinogen => Hydroxymethylbilane. 4 Porphobilinogen + H2O <=> Hydroxymethylbilane + 4 Ammonia (R00084, EC 2.5.1.61). Catalysed by hydroxymethylbilane synthase: HMBS (104836364).
(4) Hydroxymethylbilane => Uroporphyrinogen III. Hydroxymethylbilane <=> Uroporphyrinogen III + H2O (R03165, EC 4.2.1.75). Catalysed by uroporphyrinogen-III synthase: UROS (104840769).
(5) Uroporphyrinogen III => Coproporphyrinogen III. Uroporphyrinogen III <=> Coproporphyrinogen III + 4 CO2 (R03197, EC 4.1.1.37). Catalysed by uroporphyrinogen decarboxylase: UROD (104841064).
(6) Coproporphyrinogen III => Protoporphyrinogen IX. Coproporphyrinogen III + Oxygen <=> Protoporphyrinogen IX + 2 CO2 + 2 H2O (R03220, EC 1.3.3.3). Catalysed by coproporphyrinogen III oxidase: CPOX (104831655).
(7) Protoporphyrinogen IX => Protoporphyrin. Protoporphyrinogen IX + 3 Oxygen <=> Protoporphyrin + 3 Hydrogen peroxide (R03222, EC 1.3.3.4). Catalysed by protoporphyrinogen/coproporphyrinogen III oxidase: PPOX (104831348).
(8) Protoporphyrin => Heme. Protoporphyrin + Fe2+ <=> Heme + 2 H+ (R00310, EC 4.98.1.1). Catalysed by protoporphyrin/coproporphyrin ferrochelatase: FECH (104841400).

## Heme biosynthesis, bacteria, glutamyl-tRNA => coproporphyrin III => heme (module M00926, partly present)
(1) L-Glutamyl-tRNA(Glu) => (S)-4-Amino-5-oxopentanoate. Reaction R04109.
(2) (S)-4-Amino-5-oxopentanoate => 5-Aminolevulinate. Reaction R02272.
(3) 5-Aminolevulinate => Porphobilinogen. Reaction R00036 (ALAD), as in step 2 of module M00868.
(4) Porphobilinogen => Hydroxymethylbilane. Reaction R00084 (HMBS), as in step 3 of module M00868.
(5) Hydroxymethylbilane => Uroporphyrinogen III. Reaction R03165 (UROS), as in step 4 of module M00868.
(6) Uroporphyrinogen III => Coproporphyrinogen III. Reaction R03197 (UROD), as in step 5 of module M00868.
(7) Coproporphyrinogen III => Coproporphyrin III. Coproporphyrinogen III + 3 Oxygen <=> Coproporphyrin III + 3 Hydrogen peroxide (R04178, EC 1.3.3.15). Catalysed by protoporphyrinogen/coproporphyrinogen III oxidase: PPOX.
(8) Coproporphyrin III => Fe-coproporphyrin III. Fe-coproporphyrin III + 2 H+ <=> Coproporphyrin III + Fe2+ (R11329, EC 4.99.1.9). Catalysed by protoporphyrin/coproporphyrin ferrochelatase: FECH.
(9) Fe-coproporphyrin III => Heme. Reaction R11522.

## Further reactions
* L-Glutamate => L-Glutamyl-tRNA(Glu). tRNA(Glu) + L-Glutamate + ATP <=> L-Glutamyl-tRNA(Glu) + Diphosphate + AMP (R05578, EC 6.1.1.17). Catalysed by glutamyl-tRNA synthetase: EARS2 (104833749); bifunctional glutamyl/prolyl-tRNA synthetase: EPRS1 (104828467).
* Cob(II)yrinate a,c diamide => Adenosyl cobyrinate a,c diamide. 2 ATP + 2 Cob(II)yrinate a,c diamide + [Reduced NADPH---hemoprotein reductase] <=> 2 Triphosphate + 2 Adenosyl cobyrinate a,c diamide + [Oxidized NADPH---hemoprotein reductase] (R12184, EC 2.5.1.17). Catalysed by cob(I)alamin adenosyltransferase: MMAB (104840950).
* Cob(I)yrinate a,c diamide => Adenosyl cobyrinate a,c diamide. Cob(I)yrinate a,c diamide + ATP <=> Adenosyl cobyrinate a,c diamide + Triphosphate (R05220, EC 2.5.1.17). Catalysed by cob(I)alamin adenosyltransferase: MMAB.
* Uroporphyrinogen I => Coproporphyrinogen I. Uroporphyrinogen I <=> Coproporphyrinogen I + 4 CO2 (R04972, EC 4.1.1.37). Catalysed by uroporphyrinogen decarboxylase: UROD.
* Heme <=> Biliverdin + Fe2+. Heme + 3 [Reduced NADPH---hemoprotein reductase] + 3 Oxygen <=> Biliverdin + CO + Fe2+ + 3 [Oxidized NADPH---hemoprotein reductase] + 3 H2O (R00311, EC 1.14.14.18). Catalysed by heme oxygenase 1: HMOX1 (104842790); heme oxygenase 2: HMOX2 (104838571).
* Fe2+ => Fe3+. Oxygen + 4 Fe2+ + 4 H+ <=> 4 Fe3+ + 2 H2O (R00078, EC 1.16.3.1). Catalysed by ferritin heavy chain: FTH1 (104829421), 104835250; ceruloplasmin: CP (104842508); hephaestin: HEPH (104834779), HEPHL1 (104838505); frataxin: FXN (104832418).
* Biliverdin => Bilirubin. Bilirubin + NAD+ <=> Biliverdin + NADH + H+ (R02391, EC 1.3.1.24). Catalysed by biliverdin reductase: BLVRA (104840678).
* Bilirubin => Bilirubin beta-diglucuronide. 2 UDP-glucuronate + Bilirubin <=> 2 UDP + Bilirubin beta-diglucuronide (R02389, EC 2.4.1.17). Catalysed by glucuronosyltransferase: 104838264, 104843365.
* Bilirubin beta-diglucuronide => D-Urobilinogen. Bilirubin beta-diglucuronide + 2 H2O + 3 Reduced acceptor <=> D-Urobilinogen + 2 D-Glucuronate + 3 Acceptor (R04979, EC 3.2.1.31). Catalysed by beta-glucuronidase: GUSB (104835548).
* Biliverdin => Bilirubin. Bilirubin + NADP+ <=> Biliverdin + NADPH + H+ (R02393, EC 1.3.1.24). Catalysed by biliverdin reductase: BLVRA.
* Heme => Cytochrome c. Cytochrome c <=> Apocytochrome c + Heme (R02480, EC 4.4.1.17). Catalysed by cytochrome c heme-lyase: 104841165.
* Heme => Heme O. Heme + H2O + trans,trans-Farnesyl diphosphate <=> Heme O + Diphosphate (R07411, EC 2.5.1.141). Catalysed by heme o synthase: 104839232.
* Heme O => Heme A. Heme O + H2O + 2 Acceptor <=> Heme A + 2 Reduced acceptor (R07412, EC 1.17.99.9). Catalysed by heme a synthase: COX15 (104830145).
* Cob(I)alamin => Cobamide coenzyme. ATP + Cob(I)alamin <=> Triphosphate + Cobamide coenzyme (R01492, EC 2.5.1.17). Catalysed by cob(I)alamin adenosyltransferase: MMAB.
* Cobinamide => Adenosyl cobinamide. ATP + Cobinamide <=> Triphosphate + Adenosyl cobinamide (R07268, EC 2.5.1.17). Catalysed by cob(I)alamin adenosyltransferase: MMAB.

## Modules complete in this genome
* Heme biosynthesis, animals and fungi, glycine => heme (M00868)
